A KEGG organism pathway
Organism: Nyctereutes procyonoides (raccoon dog) (Eukaryotes > Animals > Mammals > Carnivora)
Derived from the reference map by orthology, which does not show that the pathway is active here.

## Reactions
- Capecitabine (JAN/USP/INN) => 5'-Deoxy-5-fluorocytidine. Capecitabine + H2O <=> 5'-Deoxy-5-fluorocytidine + 1-Pentanol + CO2 (R08220, EC 3.1.1.1). Catalysed by carboxylesterase 1: CES1 (129513690); carboxylesterase 2: 129497656.
- 5'-Deoxy-5-fluorocytidine => Doxifluridine (JP19/INN). 5'-Deoxy-5-fluorocytidine + H2O <=> 5'-Deoxy-5-fluorouridine + Ammonia (R08221, EC 3.5.4.5). Catalysed by cytidine deaminase: CDA (129513289).
- Fluorouracil (JP19/USP/INN) => 5,6-Dihydro-5-fluorouracil. 5-FU + NADPH + H+ <=> 5,6-Dihydro-5-fluorouracil + NADP+ (R08226, EC 1.3.1.2). Catalysed by dihydropyrimidine dehydrogenase (NADP+): DPYD (129519484).
- 5,6-Dihydro-5-fluorouracil => alpha-Fluoro-beta-ureidopropionic acid. 5,6-Dihydro-5-fluorouracil + H2O <=> alpha-Fluoro-beta-ureidopropionic acid (R08227, EC 3.5.2.2). Catalysed by dihydropyrimidinase: DPYS (129502476).
- alpha-Fluoro-beta-ureidopropionic acid => alpha-Fluoro-beta-alanine. alpha-Fluoro-beta-ureidopropionic acid + H2O <=> alpha-Fluoro-beta-alanine + CO2 + Ammonia (R08228, EC 3.5.1.6). Catalysed by beta-ureidopropionase: UPB1 (129508050).
- 5-Fluorouridine => 5-Fluorouridine monophosphate. 5-Fluorouridine + ATP <=> 5-Fluorouridine monophosphate + ADP (R08232, EC 2.7.1.48). Catalysed by uridine kinase: UCK1 (129508916), UCKL1 (129493664), UCK2 (129515188).
- 5-Fluorouridine monophosphate => 5-Fluorouridine diphosphate. ATP + 5-Fluorouridine monophosphate <=> ADP + 5-Fluorouridine diphosphate (R11891, EC 2.7.4.14). Catalysed by UMP-CMP kinase: CMPK1 (129520890).
- 5-Fluorouridine diphosphate => 5-Fluorodeoxyuridine diphosphate. 5-Fluorodeoxyuridine diphosphate + Thioredoxin disulfide + H2O <=> 5-Fluorouridine diphosphate + Thioredoxin (R11893, EC 1.17.4.1). Catalysed by ribonucleoside-diphosphate reductase subunit M1: RRM1 (129506757); ribonucleoside-diphosphate reductase subunit M2: RRM2B (129495764), RRM2 (129511191).
- 5-Fluorodeoxyuridine diphosphate => 5-Fluorodeoxyuridine triphosphate. ATP + 5-Fluorodeoxyuridine diphosphate <=> ADP + 5-Fluorodeoxyuridine triphosphate (R11895, EC 2.7.4.6). Catalysed by nucleoside-diphosphate kinase: NME7 (129508606), 129493566, 129496230, 129509974, NME1 (129509983), 129518111, NME4 (129519404), 129522055.
- 5-Fluorodeoxyuridine triphosphate => 5-Fluorodeoxyuridine monophosphate. 5-Fluorodeoxyuridine triphosphate + H2O <=> 5-Fluorodeoxyuridine monophosphate + Diphosphate (R11896, EC 3.6.1.23). Catalysed by dUTP diphosphatase: DUT (129506399).
- 5-Fluorodeoxyuridine monophosphate => 5-Fluorodeoxyuridine diphosphate. ATP + 5-Fluorodeoxyuridine monophosphate <=> ADP + 5-Fluorodeoxyuridine diphosphate (R11892, EC 2.7.4.14). Catalysed by UMP-CMP kinase: CMPK1.
- 5-Fluorouridine diphosphate => 5-Fluorouridine triphosphate. ATP + 5-Fluorouridine diphosphate <=> ADP + 5-Fluorouridine triphosphate (R11894, EC 2.7.4.6). Catalysed by nucleoside-diphosphate kinase: NME7, 129493566, 129496230, 129509974, NME1, 129518111, NME4, 129522055.
- Floxuridine (USP/INN) => 5-Fluorodeoxyuridine monophosphate. 5-Fluorodeoxyuridine + ATP <=> 5-Fluorodeoxyuridine monophosphate + ADP (R08233, EC 2.7.1.21). Catalysed by thymidine kinase: TK2 (129497698), TK1 (129507092).
- Fluorouracil (JP19/USP/INN) => 5-Fluorouridine monophosphate. 5-FU + 5-Phospho-alpha-D-ribose 1-diphosphate <=> 5-Fluorouridine monophosphate + Diphosphate (R08231, EC 2.4.2.10). Catalysed by uridine monophosphate synthetase: UMPS (129503618).
- Mercaptopurine (INN) => 6-Thiourate. 6-Mercaptopurine + 2 H2O + 2 Oxygen <=> 6-Thiourate + 2 Hydrogen peroxide (R08235, EC 1.17.3.2). Catalysed by xanthine dehydrogenase/oxidase: XDH (129510825).
- Mercaptopurine (INN) => 6-Methylmercaptopurine. 6-Mercaptopurine + S-Adenosyl-L-methionine <=> 6-Methylmercaptopurine + S-Adenosyl-L-homocysteine (R08236, EC 2.1.1.67). Catalysed by thiopurine S-methyltransferase: TPMT (129508133).
- 6-Methylmercaptopurine => 6-Methylthiopurine 5'-monophosphate ribonucleotide. 6-Methylmercaptopurine + 5-Phospho-alpha-D-ribose 1-diphosphate <=> 6-Methylthiopurine 5'-monophosphate ribonucleotide + Diphosphate (R08238, EC 2.4.2.8). Catalysed by hypoxanthine phosphoribosyltransferase: 129503565, HPRT1 (129518266).
- Mercaptopurine (INN) => 6-Thioinosine-5'-monophosphate. 6-Mercaptopurine + 5-Phospho-alpha-D-ribose 1-diphosphate <=> 6-Thioinosine-5'-monophosphate + Diphosphate (R08237, EC 2.4.2.8). Catalysed by hypoxanthine phosphoribosyltransferase: 129503565, HPRT1.
- 6-Thioinosine-5'-monophosphate => 6-Methylthiopurine 5'-monophosphate ribonucleotide. 6-Thioinosine-5'-monophosphate + S-Adenosyl-L-methionine <=> 6-Methylthiopurine 5'-monophosphate ribonucleotide + S-Adenosyl-L-homocysteine (R08239, EC 2.1.1.67). Catalysed by thiopurine S-methyltransferase: TPMT.
- 6-Thioinosine-5'-monophosphate => 6-Thioxanthine 5'-monophosphate. 6-Thioinosine-5'-monophosphate + NAD+ + H2O <=> 6-Thioxanthine 5'-monophosphate + NADH + H+ (R08240, EC 1.1.1.205). Catalysed by IMP dehydrogenase: IMPDH1 (129498283), IMPDH2 (129521481).
- 6-Thioxanthine 5'-monophosphate => 6-Thioguanosine monophosphate. 6-Thioxanthine 5'-monophosphate + ATP + L-Glutamine + H2O <=> 6-Thioguanosine monophosphate + AMP + Diphosphate + L-Glutamate (R08244, EC 6.3.5.2). Catalysed by GMP synthase (glutamine-hydrolysing): GMPS (129507122).
- 6-Thioguanosine monophosphate => 6-Methylthioguanosine monophosphate. 6-Thioguanosine monophosphate + S-Adenosyl-L-methionine <=> 6-Methylthioguanosine monophosphate + S-Adenosyl-L-homocysteine (R08246, EC 2.1.1.67). Catalysed by thiopurine S-methyltransferase: TPMT.
- 6-Mercaptopurine ribonucleoside triphosphate => 6-Thioinosine-5'-monophosphate. 6-Mercaptopurine ribonucleoside triphosphate + H2O <=> 6-Thioinosine-5'-monophosphate + Diphosphate (R08243, EC 3.6.1.66). Catalysed by XTP/dITP diphosphohydrolase: ITPA (129497452).
- Tioguanine (INN) => 6-Thioguanosine monophosphate. Thioguanine + 5-Phospho-alpha-D-ribose 1-diphosphate <=> 6-Thioguanosine monophosphate + Diphosphate (R08245, EC 2.4.2.8). Catalysed by hypoxanthine phosphoribosyltransferase: 129503565, HPRT1.
- N-Acetylisoniazid => Isonicotinic acid + Acetylhydrazine. N-Acetylisoniazid + H2O <=> Acetylhydrazine + Isonicotinic acid (R08249, EC 3.1.1.1). Catalysed by carboxylesterase 1: CES1.
- Acetylhydrazine => Hepatotoxins. Acetylhydrazine + NADPH + H+ + Oxygen <=> Hepatotoxins + NADP+ + H2O (R11904, EC 1.14.14.-). Catalysed by cytochrome P450 family 2 subfamily E1: 129523248.
- Hepatotoxins => R-S-Glutathione. Hepatotoxins + Glutathione <=> R-S-Glutathione (R11905, EC 2.5.1.18). Catalysed by glutathione S-transferase: 129508063, 129508064, 129508065, 129508066, 129503888, MGST2 (129504376), MGST1 (129505666), 129507715, MGST3 (129515365), GSTO2 (129523112), GSTO1 (129523231), 129517785, GSTM3 (129519079), 129512342, 129512343, 129512344, 129520272, 129513051, 129520772; glutathione S-transferase P: 129507966, 129503208, 129503209, 129520093, 129521167.
- Isoniazid (JP19/USP/INN) => Hydrazine + Isonicotinic acid. Isoniazid + H2O <=> Isonicotinic acid + Hydrazine (R08251, EC 3.1.1.1). Catalysed by carboxylesterase 1: CES1.
- Irinotecan (INN) => SN-38. Irinotecan + H2O <=> SN-38 + 1,4'-Bipiperidine-1'-carboxylic acid (R08255, EC 3.1.1.1). Catalysed by carboxylesterase 1: CES1; carboxylesterase 2: 129497656.
- SN-38 => SN38 glucuronide. SN-38 + UDP-glucuronate <=> SN38 glucuronide + UDP (R08259, EC 2.4.1.17). Catalysed by glucuronosyltransferase: 129493696, 129493697, 129493754, 129503300, 129503302, 129503303, 129506279, 129506322, 129523177, 129523178, 129523179, 129523180, 129516185, 129521338.
- SN38 glucuronide => SN-38. SN38 glucuronide + H2O <=> SN-38 + D-Glucuronate (R08260, EC 3.2.1.31). Catalysed by beta-glucuronidase: GUSB (129520036).
- NPC => SN-38. NPC + H2O <=> SN-38 + 4-Amino-1-piperidinecarboxylic acid (R08258, EC 3.1.1.1). Catalysed by carboxylesterase 1: CES1; carboxylesterase 2: 129497656.
- Isoniazid (JP19/USP/INN) => Isonicotinoyl radical. Isoniazid + Hydrogen peroxide <=> Isonicotinoyl radical + Diimine + 2 H2O (R11906, EC 1.11.2.2). Catalysed by myeloperoxidase: MPO (129513417).

## Compounds on the reference map, across all species
NAD+; NADP+; R-S-Glutathione; 6-Mercaptopurine; 5-Fluorodeoxyuridine monophosphate; 6-Thioinosine-5'-monophosphate; Hydrazine; Fluoroacetate; Azathioprine; Isoniazid; Isonicotinic acid; Acetylhydrazine; N-Acetylisoniazid; Thioguanine; 5-FU; SN-38; SN38 glucuronide; 5-Fluorodeoxyuridine; Capecitabine; Tegafur; 5'-Deoxy-5-fluorouridine; Carmofur; APC; NPC; 6-Thiourate; 6-Methylmercaptopurine; 6-Methylthiopurine 5'-monophosphate ribonucleotide; 6-Mercaptopurine ribonucleoside 5'-diphosphate; 6-Mercaptopurine ribonucleoside triphosphate; 6-Thioxanthine 5'-monophosphate; 6-Thioguanosine monophosphate; 6-Methylthioguanosine monophosphate; 1-Methyl-4-nitroimidazole; N,N'-Diacetylhydrazine; Isonicotinylglycine; Isoniazid pyruvate; Isoniazid alpha-ketoglutaric acid; 5,6-Dihydro-5-fluorouracil; alpha-Fluoro-beta-ureidopropionic acid; alpha-Fluoro-beta-alanine; 5-Fluorouridine; 5-Fluorouridine monophosphate; 5'-Deoxy-5-fluorocytidine; Irinotecan; 5-Fluorouridine diphosphate; 5-Fluorouridine triphosphate; 5-Fluorodeoxyuridine diphosphate; 5-Fluorodeoxyuridine triphosphate; Isonicotinoyl radical; Hepatotoxins; Isonicotinoyl-NAD adduct; Isonicotinoyl-NADP adduct

Name of this pathway: Drug metabolism - other enzymes - Nyctereutes procyonoides (raccoon dog)
KEGG pathway npo00983
Class: Metabolism > Xenobiotics biodegradation and metabolism
